MapMan bin: Phytohormone action > signalling peptides > NCRP (non-cysteine-rich-peptide) category > CLE-TDIF-peptide activity
Species: Cucumis sativus
Database: MapMan bin assignment (MapMan store resource 536)
Identifier: 11.10.1.9
Parent bin: Phytohormone action > signalling peptides > NCRP (non-cysteine-rich-peptide) category
Child terms with annotated genes: Phytohormone action > signalling peptides > NCRP (non-cysteine-rich-peptide) category > CLE-TDIF-peptide activity > TDIF-precursor polypeptide (3); Phytohormone action > signalling peptides > NCRP (non-cysteine-rich-peptide) category > CLE-TDIF-peptide activity > TDIF-peptide receptor (PXY) (1)

Phytohormone action > signalling peptides > NCRP (non-cysteine-rich-peptide) category > CLE-TDIF-peptide activity > TDIF-precursor polypeptide (3):
csav3_7g025870, csav3_3g029850, csav3_2g011430

Phytohormone action > signalling peptides > NCRP (non-cysteine-rich-peptide) category > CLE-TDIF-peptide activity > TDIF-peptide receptor (PXY) (1):
csav3_4g004030
